D-alanine biosynthesis in Pseudarthrobacter phenanthrenivorans Sphe3

Class: Amino-acid biosynthesis. Proteins placed by automatic annotation (unreviewed entries).

Sub-pathway: D-alanine from L-alanine
Step 1 of 1: alanine racemase (EC 5.1.1.1). Genes: Asphe3_27410 (F0M960)
  L-alanine = D-alanine [RHEA:20249]
